MapMan bin: Protein biosynthesis > ribosome biogenesis > small ribosomal subunit (SSU)
Species: Dioscorea dumetorum
Database: MapMan bin assignment (PLAZA 5.0)
Identifier: 17.1.3
Parent bin: Protein biosynthesis > ribosome biogenesis
Child terms with annotated genes: Protein biosynthesis > ribosome biogenesis > small ribosomal subunit (SSU) > SSU proteome (106); Protein biosynthesis > ribosome biogenesis > small ribosomal subunit (SSU) > SSU processome (52)

Protein biosynthesis > ribosome biogenesis > small ribosomal subunit (SSU) > SSU proteome (106):
- DDU049G0598
- DDU790G0003
- DDU006G0006
- DDU500G0350
- DDU526G0039
- DDU403G0006
- DDU289G0005
- DDU002G0291
- DDU739G0566
- DDU697G0015
- DDU556G0438
- DDU553G0018
- DDU550G0418
- DDU550G0445
- DDU550G0022
- DDU794G0009
- DDU826G0024
- DDU874G0031
- DDU049G0580
- DDU556G0506
- DDU524G0193
- DDU693G0757
- DDU800G0006
- DDU273G0206
- DDU739G0617
- DDU009G0022
- DDU556G0939
- DDU400G0003
- DDU031G0018
- DDU440G0176
- DDU165G0025
- DDU556G0279
- DDU849G0020
- DDU897G0014
- DDU879G0434
- DDU879G0216
- DDU256G0497
- DDU778G0014
- DDU059G0231
- DDU049G0267
- DDU556G0773
- DDU565G0251
- DDU637G0135
- DDU049G0566
- DDU002G0030
- DDU043G0013
- DDU059G0331
- DDU743G0099
- DDU444G0010
- DDU256G0077
- DDU815G0020
- DDU008G0015
- DDU440G0229
- DDU521G0060
- DDU349G0015
- DDU900G0005
- DDU031G0016
- DDU743G0052
- DDU158G0007
- DDU043G0016
- DDU801G0163
- DDU162G0001
- DDU666G0011
- DDU538G0001
- DDU469G0096
- DDU743G0094
- DDU381G0005
- DDU801G0299
- DDU888G0122
- DDU256G0197
- DDU778G0006
- DDU613G0683
- DDU502G0016
- DDU160G0001
- DDU600G0014
- DDU049G0399
- DDU049G0279
- DDU376G0010
- DDU889G0026
- DDU273G0052
- DDU095G0002
- DDU509G0086
- DDU556G0246
- DDU893G0001
- DDU272G0479
- DDU266G0005
- DDU613G0530
- DDU775G0021
- DDU328G0006
- DDU059G0132
- DDU256G0115
- DDU613G0477
- DDU539G0100
- DDU273G0217
- DDU801G0290
- DDU482G0012
- DDU469G0028
- DDU550G0700
- DDU739G0406
- DDU407G0185
- DDU556G0315
- DDU553G0016
- DDU314G0377
- DDU027G0131
- DDU801G0369
- DDU479G0010

Protein biosynthesis > ribosome biogenesis > small ribosomal subunit (SSU) > SSU processome (52):
DDU724G0009 DDU256G0470 DDU407G0599 DDU919G0012 DDU914G0108 DDU886G0010 DDU228G0016 DDU732G0010 DDU260G0003 DDU407G0361 DDU411G0012 DDU479G0308 DDU469G0283 DDU291G0012 DDU681G0047 DDU693G0741 DDU801G0392 DDU886G0007 DDU876G0016 DDU643G0064 DDU841G0003 DDU002G0538 DDU027G0074 DDU784G0032 DDU413G0010
DDU002G0287 DDU738G0021 DDU002G0130 DDU049G0351 DDU914G0061 DDU411G0011 DDU693G0309 DDU489G0005 DDU002G0581 DDU408G0003 DDU914G0129 DDU049G0554 DDU433G0020 DDU335G0009 DDU709G0004 DDU565G0352 DDU680G0018 DDU138G0008 DDU256G0402 DDU049G0049 DDU336G0003 DDU314G0369 DDU693G0833 DDU469G0399 DDU775G0200
DDU556G0550 DDU445G0110
